Organism: Dokdonia sp. MED134
Source: GCF_000152925Cyc (gene list; steps from MetaCyc) (computationally predicted pathway/genome database)

Reaction steps:
1. S-adenosyl-L-methionine + demethylmenaquinol-8 => menaquinol-8 + H+ + S-adenosyl-L-homocysteine (EC 2.1.1.163)

Genes (1): MED134_RS05490

The pathway described above is: menaquinol-8 biosynthesis

Identifier: MENAQUINONESYN-PWY
Synonyms: vitamin K2 biosynthesis I; menaquinone-8 biosynthesis
Pathway class: Menaquinol Biosynthesis
Part of: superpathway of chorismate metabolism; superpathway of menaquinol-8 biosynthesis I
Linked pathways: demethylmenaquinol-8 -> demethylmenaquinol-8 biosynthesis I
Expected taxonomic range: Archaea; Bacteria
